Menaquinone biosynthesis in Spirosoma aureum

Class: Quinol/quinone metabolism. Proteins placed by automatic annotation (unreviewed entries).

Sub-pathway: menaquinol from 1,4-dihydroxy-2-naphthoate
Step 1 of 2: 1,4-dihydroxy-2-naphthoate polyprenyltransferase (EC 2.5.1.74). Genes: menA (G8759_07275, A0A6G9AJ11)
  an all-trans-polyprenyl diphosphate + 1,4-dihydroxy-2-naphthoate + H(+) = a 2-demethylmenaquinol + CO2 + diphosphate [RHEA:26478]
Step 2 of 2: demethylmenaquinone methyltransferase (EC 2.1.1.163). Genes: ubiE (G8759_06245, A0A6G9AZG9)
  a 2-demethylmenaquinol + S-adenosyl-L-methionine = a menaquinol + S-adenosyl-L-homocysteine + H(+) [RHEA:42640]

Not placed at a step:
Member: 2-succinyl-5-enolpyruvyl-6-hydroxy-3-cyclohexene-1-carboxylic-acid synthase (EC 2.2.1.9). Genes: menD (G8759_19140, A0A6G9AQF9)
  isochorismate + 2-oxoglutarate + H(+) = 5-enolpyruvoyl-6-hydroxy-2-succinyl-cyclohex-3-ene-1-carboxylate + CO2 [RHEA:25593]
Member: 1,4-dihydroxy-2-naphthoyl-CoA synthase (EC 4.1.3.36). Genes: menB (G8759_15970, A0A6G9ANC9)
  2-succinylbenzoyl-CoA + H(+) = 1,4-dihydroxy-2-naphthoyl-CoA + H2O [RHEA:26562]
